MapMan bin: Protein biosynthesis > ribosome biogenesis > large ribosomal subunit (LSU) > LSU processome > 60S ribosomal subunit cytoplasmic maturation > maturation factor (GDP1)
Species: Zoysia japonica ssp. nagirizaki
Database: MapMan bin assignment (PLAZA 5.0)
Identifier: 17.1.2.2.3.7
Parent bin: Protein biosynthesis > ribosome biogenesis > large ribosomal subunit (LSU) > LSU processome > 60S ribosomal subunit cytoplasmic maturation

Genes assigned to this bin (2):
- Zjn_sc00003.1.g14130.1.sm.mkhc
- Zjn_sc00002.1.g16210.1.sm.mkhc
